Siroheme biosynthesis in Phanerochaete carnosa HHB-10118-sp

Class: Porphyrin-containing compound metabolism. Proteins placed by automatic annotation (unreviewed entries).

Sub-pathway: sirohydrochlorin from precorrin-2
Step 1 of 1: precorrin-2 dehydrogenase (EC 1.3.1.76). Genes: PHACADRAFT_256591 (K5VW13)
  precorrin-2 + NAD(+) = sirohydrochlorin + NADH + 2 H(+) [RHEA:15613]
